Riboflavin biosynthesis in Micromonospora yangpuensis

Class: Cofactor biosynthesis. Proteins placed by automatic annotation (unreviewed entries).

Sub-pathway: 2-hydroxy-3-oxobutyl phosphate from D-ribulose 5-phosphate
Step 1 of 1: 3,4-dihydroxy-2-butanone-4-phosphate synthase (EC 4.1.99.12); GTP cyclohydrolase II (EC 3.5.4.25). Genes: ribBA (GA0070617_2508, A0A1C6UIJ7)
  D-ribulose 5-phosphate = (2S)-2-hydroxy-3-oxobutyl phosphate + formate + H(+) [RHEA:18457]
  GTP + 4 H2O = 2,5-diamino-6-hydroxy-4-(5-phosphoribosylamino)-pyrimidine + formate + 2 phosphate + 3 H(+) [RHEA:23704]

Sub-pathway: 5-amino-6-(D-ribitylamino)uracil from GTP
Step 1 of 4: GTP cyclohydrolase II (EC 3.5.4.25). Genes: GA0070617_0822 (A0A1C6U2Z0), GA0070617_3116 (A0A1C6UPT0)
  GTP + 4 H2O = 2,5-diamino-6-hydroxy-4-(5-phosphoribosylamino)-pyrimidine + formate + 2 phosphate + 3 H(+) [RHEA:23704]
Step 2 of 4: diaminohydroxyphosphoribosylaminopyrimidine deaminase (EC 3.5.4.26); 5-amino-6-(5-phosphoribosylamino)uracil reductase (EC 1.1.1.193). Genes: GA0070617_2505 (A0A1C6UIW9)
  2,5-diamino-6-hydroxy-4-(5-phosphoribosylamino)-pyrimidine + H2O + H(+) = 5-amino-6-(5-phospho-D-ribosylamino)uracil + NH4(+) [RHEA:21868]
  5-amino-6-(5-phospho-D-ribitylamino)uracil + NADP(+) = 5-amino-6-(5-phospho-D-ribosylamino)uracil + NADPH + H(+) [RHEA:17845]

Sub-pathway: riboflavin from 2-hydroxy-3-oxobutyl phosphate and 5-amino-6-(D-ribitylamino)uracil
Step 1 of 2: 6,7-dimethyl-8-ribityllumazine synthase (EC 2.5.1.78). Genes: ribH (GA0070617_2509, A0A1C6UIZ5)
  (2S)-2-hydroxy-3-oxobutyl phosphate + 5-amino-6-(D-ribitylamino)uracil = 6,7-dimethyl-8-(1-D-ribityl)lumazine + phosphate + 2 H2O + H(+) [RHEA:26152]
